Propanoate degradation in Vulcanisaeta distributa DSM 14429

Class: Organic acid metabolism. Proteins placed by automatic annotation (unreviewed entries).

Member: methylisocitrate lyase (EC 4.1.3.30). Genes: Vdis_1923 (E1QNK7)
  (2S,3R)-3-hydroxybutane-1,2,3-tricarboxylate = pyruvate + succinate [RHEA:16809]
